A KEGG organism pathway
Organism: Paracoccus aminovorans (Prokaryotes > Bacteria > Alphaproteobacteria > Paracoccus)
Genes are placed on KEGG's reference pathway by orthology. The organism may not use every step.

Reaction sequence 1
Step 1: Acetyl-[acyl-carrier protein] + Malonyl-[acyl-carrier protein] => Acetoacetyl-[acp]. Acetyl-[acyl-carrier protein] + Malonyl-[acyl-carrier protein] <=> Acetoacetyl-[acp] + CO2 + Acyl-carrier protein (R04355, EC 2.3.1.179, 2.3.1.41). Catalysed by 3-oxoacyl-[acyl-carrier-protein] synthase I: fabB3 (JCM7685_1930); 3-oxoacyl-[acyl-carrier-protein] synthase II: JCM7685_1014.
Step 2: Acetoacetyl-[acp] <=> (3R)-3-Hydroxybutanoyl-[acyl-carrier protein]. (3R)-3-Hydroxybutanoyl-[acyl-carrier protein] + NADP+ <=> Acetoacetyl-[acp] + NADPH + H+ (R04533, EC 1.1.1.100). Catalysed by 3-oxoacyl-[acyl-carrier protein] reductase: fabG1 (JCM7685_1323), fabG3 (JCM7685_2813), pAMV3p0122.
Step 3: (3R)-3-Hydroxybutanoyl-[acyl-carrier protein] <=> But-2-enoyl-[acyl-carrier protein]. (3R)-3-Hydroxybutanoyl-[acyl-carrier protein] <=> But-2-enoyl-[acyl-carrier protein] + H2O (R04428, EC 4.2.1.59). Catalysed by 3-hydroxyacyl-[acyl-carrier protein] dehydratase / trans-2-decenoyl-[acyl-carrier protein] isomerase: fabA (JCM7685_1929); 3-hydroxyacyl-[acyl-carrier-protein] dehydratase: JCM7685_2123.
Step 4: But-2-enoyl-[acyl-carrier protein] <=> Butyryl-[acp]. Butyryl-[acp] + NAD+ <=> But-2-enoyl-[acyl-carrier protein] + NADH + H+ (R04429, EC 1.3.1.9). Catalysed by enoyl-[acyl-carrier protein] reductase I: fabI1 (JCM7685_1931), fabI3 (JCM7685_2330). Alternatively: Butyryl-[acp] + NADP+ <=> But-2-enoyl-[acyl-carrier protein] + NADPH + H+ (R04430, EC 1.3.1.10). Catalysed by enoyl-[acyl-carrier protein] reductase I: fabI1, fabI3.
Step 5: Butyryl-[acp] + Malonyl-[acyl-carrier protein] => 3-Oxohexanoyl-[acp]. Butyryl-[acp] + Malonyl-[acyl-carrier protein] <=> 3-Oxohexanoyl-[acp] + CO2 + Acyl-carrier protein (R04952, EC 2.3.1.179, 2.3.1.41). Catalysed by 3-oxoacyl-[acyl-carrier-protein] synthase I: fabB3; 3-oxoacyl-[acyl-carrier-protein] synthase II: JCM7685_1014.
Step 6: 3-Oxohexanoyl-[acp] <=> (3R)-3-Hydroxyhexanoyl-[acyl-carrier protein]. (3R)-3-Hydroxyhexanoyl-[acyl-carrier protein] + NADP+ <=> 3-Oxohexanoyl-[acp] + NADPH + H+ (R04953, EC 1.1.1.100). Catalysed by 3-oxoacyl-[acyl-carrier protein] reductase: fabG1, fabG3, pAMV3p0122.
Step 7: (3R)-3-Hydroxyhexanoyl-[acyl-carrier protein] <=> trans-Hex-2-enoyl-[acp]. (3R)-3-Hydroxyhexanoyl-[acyl-carrier protein] <=> trans-Hex-2-enoyl-[acp] + H2O (R04954, EC 4.2.1.59). Catalysed by 3-hydroxyacyl-[acyl-carrier protein] dehydratase / trans-2-decenoyl-[acyl-carrier protein] isomerase: fabA; 3-hydroxyacyl-[acyl-carrier-protein] dehydratase: JCM7685_2123.
Step 8: trans-Hex-2-enoyl-[acp] <=> Hexanoyl-[acp]. Hexanoyl-[acp] + NAD+ <=> trans-Hex-2-enoyl-[acp] + NADH + H+ (R04955, EC 1.3.1.9). Catalysed by enoyl-[acyl-carrier protein] reductase I: fabI1, fabI3. Alternatively: Hexanoyl-[acp] + NADP+ <=> trans-Hex-2-enoyl-[acp] + NADPH + H+ (R04956, EC 1.3.1.10). Catalysed by enoyl-[acyl-carrier protein] reductase I: fabI1, fabI3.
Step 9: Hexanoyl-[acp] + Malonyl-[acyl-carrier protein] => 3-Oxooctanoyl-[acp]. Hexanoyl-[acp] + Malonyl-[acyl-carrier protein] <=> 3-Oxooctanoyl-[acp] + CO2 + Acyl-carrier protein (R04957, EC 2.3.1.179, 2.3.1.41). Catalysed by 3-oxoacyl-[acyl-carrier-protein] synthase I: fabB3; 3-oxoacyl-[acyl-carrier-protein] synthase II: JCM7685_1014.
Step 10: 3-Oxooctanoyl-[acp] <=> (3R)-3-Hydroxyoctanoyl-[acyl-carrier protein]. (3R)-3-Hydroxyoctanoyl-[acyl-carrier protein] + NADP+ <=> 3-Oxooctanoyl-[acp] + NADPH + H+ (R04536, EC 1.1.1.100). Catalysed by 3-oxoacyl-[acyl-carrier protein] reductase: fabG1, fabG3, pAMV3p0122.
Step 11: (3R)-3-Hydroxyoctanoyl-[acyl-carrier protein] <=> trans-Oct-2-enoyl-[acp]. (3R)-3-Hydroxyoctanoyl-[acyl-carrier protein] <=> trans-Oct-2-enoyl-[acp] + H2O (R04537, EC 4.2.1.59). Catalysed by 3-hydroxyacyl-[acyl-carrier protein] dehydratase / trans-2-decenoyl-[acyl-carrier protein] isomerase: fabA; 3-hydroxyacyl-[acyl-carrier-protein] dehydratase: JCM7685_2123.
Step 12: trans-Oct-2-enoyl-[acp] <=> Octanoyl-[acp]. Octanoyl-[acp] + NAD+ <=> trans-Oct-2-enoyl-[acp] + NADH + H+ (R04958, EC 1.3.1.9). Catalysed by enoyl-[acyl-carrier protein] reductase I: fabI1, fabI3. Alternatively: Octanoyl-[acp] + NADP+ <=> trans-Oct-2-enoyl-[acp] + NADPH + H+ (R04959, EC 1.3.1.10). Catalysed by enoyl-[acyl-carrier protein] reductase I: fabI1, fabI3.
Step 13: Octanoyl-[acp] + Malonyl-[acyl-carrier protein] => 3-Oxodecanoyl-[acp]. Octanoyl-[acp] + Malonyl-[acyl-carrier protein] <=> 3-Oxodecanoyl-[acp] + CO2 + Acyl-carrier protein (R04960, EC 2.3.1.179, 2.3.1.41). Catalysed by 3-oxoacyl-[acyl-carrier-protein] synthase I: fabB3; 3-oxoacyl-[acyl-carrier-protein] synthase II: JCM7685_1014.
Step 14: 3-Oxodecanoyl-[acp] <=> (3R)-3-Hydroxydecanoyl-[acyl-carrier protein]. (3R)-3-Hydroxydecanoyl-[acyl-carrier protein] + NADP+ <=> 3-Oxodecanoyl-[acp] + NADPH (R04534, EC 1.1.1.100). Catalysed by 3-oxoacyl-[acyl-carrier protein] reductase: fabG1, fabG3, pAMV3p0122.
Step 15: (3R)-3-Hydroxydecanoyl-[acyl-carrier protein] <=> trans-Dec-2-enoyl-[acp]. (3R)-3-Hydroxydecanoyl-[acyl-carrier protein] <=> trans-Dec-2-enoyl-[acp] + H2O (R04535, EC 4.2.1.59). Catalysed by 3-hydroxyacyl-[acyl-carrier protein] dehydratase / trans-2-decenoyl-[acyl-carrier protein] isomerase: fabA; 3-hydroxyacyl-[acyl-carrier-protein] dehydratase: JCM7685_2123.
Step 16: trans-Dec-2-enoyl-[acp] <=> Decanoyl-[acp]. Decanoyl-[acp] + NAD+ <=> trans-Dec-2-enoyl-[acp] + NADH + H+ (R04961, EC 1.3.1.9). Catalysed by enoyl-[acyl-carrier protein] reductase I: fabI1, fabI3. Alternatively: Decanoyl-[acp] + NADP+ <=> trans-Dec-2-enoyl-[acp] + NADPH + H+ (R04962, EC 1.3.1.10). Catalysed by enoyl-[acyl-carrier protein] reductase I: fabI1, fabI3.
Step 17: Decanoyl-[acp] + Malonyl-[acyl-carrier protein] => 3-Oxododecanoyl-[acp]. Decanoyl-[acp] + Malonyl-[acyl-carrier protein] <=> 3-Oxododecanoyl-[acp] + CO2 + Acyl-carrier protein (R04963, EC 2.3.1.179, 2.3.1.41). Catalysed by 3-oxoacyl-[acyl-carrier-protein] synthase I: fabB3; 3-oxoacyl-[acyl-carrier-protein] synthase II: JCM7685_1014.
Step 18: 3-Oxododecanoyl-[acp] <=> (3R)-3-Hydroxydodecanoyl-[acyl-carrier protein]. (3R)-3-Hydroxydodecanoyl-[acyl-carrier protein] + NADP+ <=> 3-Oxododecanoyl-[acp] + NADPH + H+ (R04964, EC 1.1.1.100). Catalysed by 3-oxoacyl-[acyl-carrier protein] reductase: fabG1, fabG3, pAMV3p0122.
Step 19: (3R)-3-Hydroxydodecanoyl-[acyl-carrier protein] <=> trans-Dodec-2-enoyl-[acp]. (3R)-3-Hydroxydodecanoyl-[acyl-carrier protein] <=> trans-Dodec-2-enoyl-[acp] + H2O (R04965, EC 4.2.1.59). Catalysed by 3-hydroxyacyl-[acyl-carrier protein] dehydratase / trans-2-decenoyl-[acyl-carrier protein] isomerase: fabA; 3-hydroxyacyl-[acyl-carrier-protein] dehydratase: JCM7685_2123.
Step 20: trans-Dodec-2-enoyl-[acp] <=> Dodecanoyl-[acyl-carrier protein]. Dodecanoyl-[acyl-carrier protein] + NAD+ <=> trans-Dodec-2-enoyl-[acp] + NADH + H+ (R04724, EC 1.3.1.9). Catalysed by enoyl-[acyl-carrier protein] reductase I: fabI1, fabI3. Alternatively: Dodecanoyl-[acyl-carrier protein] + NADP+ <=> trans-Dodec-2-enoyl-[acp] + NADPH + H+ (R04725, EC 1.3.1.10). Catalysed by enoyl-[acyl-carrier protein] reductase I: fabI1, fabI3.
Step 21: Dodecanoyl-[acyl-carrier protein] + Malonyl-[acyl-carrier protein] => 3-Oxotetradecanoyl-[acp]. Dodecanoyl-[acyl-carrier protein] + Malonyl-[acyl-carrier protein] <=> 3-Oxotetradecanoyl-[acp] + CO2 + Acyl-carrier protein (R04726, EC 2.3.1.179, 2.3.1.41). Catalysed by 3-oxoacyl-[acyl-carrier-protein] synthase I: fabB3; 3-oxoacyl-[acyl-carrier-protein] synthase II: JCM7685_1014.
Step 22: 3-Oxotetradecanoyl-[acp] <=> (3R)-3-Hydroxytetradecanoyl-[acyl-carrier protein]. (3R)-3-Hydroxytetradecanoyl-[acyl-carrier protein] + NADP+ <=> 3-Oxotetradecanoyl-[acp] + NADPH + H+ (R04566, EC 1.1.1.100). Catalysed by 3-oxoacyl-[acyl-carrier protein] reductase: fabG1, fabG3, pAMV3p0122.
Step 23: (3R)-3-Hydroxytetradecanoyl-[acyl-carrier protein] <=> trans-Tetradec-2-enoyl-[acp]. (3R)-3-Hydroxytetradecanoyl-[acyl-carrier protein] <=> trans-Tetradec-2-enoyl-[acp] + H2O (R04568, EC 4.2.1.59). Catalysed by 3-hydroxyacyl-[acyl-carrier protein] dehydratase / trans-2-decenoyl-[acyl-carrier protein] isomerase: fabA; 3-hydroxyacyl-[acyl-carrier-protein] dehydratase: JCM7685_2123.
Step 24: trans-Tetradec-2-enoyl-[acp] <=> Tetradecanoyl-[acp]. Tetradecanoyl-[acp] + NAD+ <=> trans-Tetradec-2-enoyl-[acp] + NADH + H+ (R04966, EC 1.3.1.9). Catalysed by enoyl-[acyl-carrier protein] reductase I: fabI1, fabI3. Alternatively: Tetradecanoyl-[acp] + NADP+ <=> trans-Tetradec-2-enoyl-[acp] + NADPH + H+ (R04967, EC 1.3.1.10). Catalysed by enoyl-[acyl-carrier protein] reductase I: fabI1, fabI3.
Step 25: Tetradecanoyl-[acp] + Malonyl-[acyl-carrier protein] => 3-Oxohexadecanoyl-[acp]. Tetradecanoyl-[acp] + Malonyl-[acyl-carrier protein] <=> 3-Oxohexadecanoyl-[acp] + CO2 + Acyl-carrier protein (R04968, EC 2.3.1.179, 2.3.1.41). Catalysed by 3-oxoacyl-[acyl-carrier-protein] synthase I: fabB3; 3-oxoacyl-[acyl-carrier-protein] synthase II: JCM7685_1014.
Step 26: 3-Oxohexadecanoyl-[acp] <=> (3R)-3-Hydroxypalmitoyl-[acyl-carrier protein]. (3R)-3-Hydroxypalmitoyl-[acyl-carrier protein] + NADP+ <=> 3-Oxohexadecanoyl-[acp] + NADPH + H+ (R04543, EC 1.1.1.100). Catalysed by 3-oxoacyl-[acyl-carrier protein] reductase: fabG1, fabG3, pAMV3p0122.
Step 27: (3R)-3-Hydroxypalmitoyl-[acyl-carrier protein] <=> trans-Hexadec-2-enoyl-[acp]. (3R)-3-Hydroxypalmitoyl-[acyl-carrier protein] <=> trans-Hexadec-2-enoyl-[acp] + H2O (R04544, EC 4.2.1.59). Catalysed by 3-hydroxyacyl-[acyl-carrier protein] dehydratase / trans-2-decenoyl-[acyl-carrier protein] isomerase: fabA; 3-hydroxyacyl-[acyl-carrier-protein] dehydratase: JCM7685_2123.
Step 28: trans-Hexadec-2-enoyl-[acp] <=> Hexadecanoyl-[acp]. Hexadecanoyl-[acp] + NAD+ <=> trans-Hexadec-2-enoyl-[acp] + NADH + H+ (R04969, EC 1.3.1.9). Catalysed by enoyl-[acyl-carrier protein] reductase I: fabI1, fabI3. Alternatively: Hexadecanoyl-[acp] + NADP+ <=> trans-Hexadec-2-enoyl-[acp] + NADPH + H+ (R04970, EC 1.3.1.10). Catalysed by enoyl-[acyl-carrier protein] reductase I: fabI1, fabI3.

Reaction sequence 2 (genes listed for only part of it)
Step 1: Acetyl-CoA <=> Malonyl-CoA. ATP + Acetyl-CoA + HCO3- <=> ADP + Orthophosphate + Malonyl-CoA (R00742, EC 6.4.1.2). Catalysed by acetyl-CoA carboxylase, biotin carboxylase subunit: JCM7685_1806; acetyl-CoA carboxylase carboxyl transferase subunit alpha: JCM7685_0648; acetyl-CoA carboxylase carboxyl transferase subunit beta: JCM7685_0828; acetyl-CoA carboxylase biotin carboxyl carrier protein: JCM7685_1805; acetyl-CoA/propionyl-CoA/long-chain acyl-CoA carboxylase, biotin carboxylase, biotin carboxyl carrier protein: pAMV3p0048.
Step 2: Malonyl-CoA => Malonyl-[acyl-carrier protein]. Malonyl-CoA + Acyl-carrier protein <=> CoA + Malonyl-[acyl-carrier protein] (R01626, EC 2.3.1.39). Catalysed by [acyl-carrier-protein] S-malonyltransferase: fabD (JCM7685_1322).
Step 3: From the substrate of step 1: Acetyl-CoA => Acetyl-[acyl-carrier protein]. Reaction R01624. No gene is listed for this step.
Step 4: Acetyl-[acyl-carrier protein] + Malonyl-[acyl-carrier protein] => Acetoacetyl-[acp]. Reaction R04355 (fabB3, JCM7685_1014), as in step 1 of reaction sequence 1.
- Alternative to steps 3-4: Acetyl-CoA + Malonyl-[acyl-carrier protein] => Acetoacetyl-[acp]. Acetyl-CoA + Malonyl-[acyl-carrier protein] <=> Acetoacetyl-[acp] + CoA + CO2 (R10707, EC 2.3.1.180). Catalysed by 3-oxoacyl-[acyl-carrier-protein] synthase III: fabH (JCM7685_2043).

Further reactions
- Acyl-[acyl-carrier protein] + Malonyl-[acyl-carrier protein] => 3-Oxoacyl-[acyl-carrier protein]. Acyl-[acyl-carrier protein] + Malonyl-[acyl-carrier protein] <=> 3-Oxoacyl-[acyl-carrier protein] + CO2 + Acyl-carrier protein (R02768, EC 2.3.1.179, 2.3.1.41). Catalysed by 3-oxoacyl-[acyl-carrier-protein] synthase I: fabB3; 3-oxoacyl-[acyl-carrier-protein] synthase II: JCM7685_1014.
- 3-Oxoacyl-[acyl-carrier protein] <=> (3R)-3-Hydroxyacyl-[acyl-carrier protein]. (3R)-3-Hydroxyacyl-[acyl-carrier protein] + NADP+ <=> 3-Oxoacyl-[acyl-carrier protein] + NADPH + H+ (R02767, EC 1.1.1.100). Catalysed by 3-oxoacyl-[acyl-carrier protein] reductase: fabG1, fabG3, pAMV3p0122.
- (3R)-3-Hydroxyacyl-[acyl-carrier protein] <=> trans-2,3-Dehydroacyl-[acyl-carrier protein]. (3R)-3-Hydroxyacyl-[acyl-carrier protein] <=> trans-2,3-Dehydroacyl-[acyl-carrier protein] + H2O (R10208, EC 4.2.1.59). Catalysed by 3-hydroxyacyl-[acyl-carrier protein] dehydratase / trans-2-decenoyl-[acyl-carrier protein] isomerase: fabA; 3-hydroxyacyl-[acyl-carrier-protein] dehydratase: JCM7685_2123.
- trans-2,3-Dehydroacyl-[acyl-carrier protein] <=> Acyl-[acyl-carrier protein]. Acyl-[acyl-carrier protein] + NAD+ <=> trans-2,3-Dehydroacyl-[acyl-carrier protein] + NADH + H+ (R01403, EC 1.3.1.9). Catalysed by enoyl-[acyl-carrier protein] reductase I: fabI1, fabI3.
- trans-2,3-Dehydroacyl-[acyl-carrier protein] <=> Acyl-[acyl-carrier protein]. Acyl-[acyl-carrier protein] + NADP+ <=> trans-2,3-Dehydroacyl-[acyl-carrier protein] + NADPH + H+ (R01404, EC 1.3.1.10). Catalysed by enoyl-[acyl-carrier protein] reductase I: fabI1, fabI3.
- Hexadecanoyl-[acp] + Malonyl-[acyl-carrier protein] => 3-Oxostearoyl-[acp]. Hexadecanoyl-[acp] + Malonyl-[acyl-carrier protein] <=> 3-Oxostearoyl-[acp] + Acyl-carrier protein + CO2 (R07762, EC 2.3.1.179, 2.3.1.41). Catalysed by 3-oxoacyl-[acyl-carrier-protein] synthase I: fabB3; 3-oxoacyl-[acyl-carrier-protein] synthase II: JCM7685_1014.
- 3-Oxostearoyl-[acp] <=> (3R)-3-Hydroxyoctadecanoyl-[acyl-carrier protein]. 3-Oxostearoyl-[acp] + NADPH + H+ <=> (3R)-3-Hydroxyoctadecanoyl-[acyl-carrier protein] + NADP+ (R07763, EC 1.1.1.100). Catalysed by 3-oxoacyl-[acyl-carrier protein] reductase: fabG1, fabG3, pAMV3p0122.
- (3R)-3-Hydroxyoctadecanoyl-[acyl-carrier protein] <=> (2E)-Octadecenoyl-[acp]. (3R)-3-Hydroxyoctadecanoyl-[acyl-carrier protein] <=> (2E)-Octadecenoyl-[acp] + H2O (R07764, EC 2.3.1.-, 4.2.1.-). Catalysed by 3-hydroxyacyl-[acyl-carrier-protein] dehydratase: JCM7685_2123.
- (2E)-Octadecenoyl-[acp] <=> Octadecanoyl-[acyl-carrier protein]. (2E)-Octadecenoyl-[acp] + NADH + H+ <=> Octadecanoyl-[acyl-carrier protein] + NAD+ (R07765, EC 1.3.1.9). Catalysed by enoyl-[acyl-carrier protein] reductase I: fabI1, fabI3.
- trans-Dec-2-enoyl-[acp] <=> cis-Dec-3-enoyl-[acp] (R07639, EC 5.3.3.14). Catalysed by 3-hydroxyacyl-[acyl-carrier protein] dehydratase / trans-2-decenoyl-[acyl-carrier protein] isomerase: fabA.

Other genes on the map
- JCM7685_1324: acyl carrier protein [K02078]
- JCM7685_1637: acyl carrier protein [K02078]

This pathway is Fatty acid biosynthesis - Paracoccus aminovorans.
KEGG pathway pamn00061
Class: Metabolism > Lipid metabolism

Modules complete in this genome
- beta-Oxidation, acyl-CoA synthesis (M00086)
- Fatty acid biosynthesis, initiation (M00082)
- Fatty acid biosynthesis, elongation (M00083)
